Pathway: Proteasome - Sulfolobus acidocaldarius SUSAZ
KEGG pathway sacs03050
Organism: Sulfolobus acidocaldarius SUSAZ (Prokaryotes > Archaea > Thermoproteota > Sulfolobus)
The steps and any description are KEGG's general ones. This genome's genes are matched to them by orthology.
Class: Genetic Information Processing > Folding, sorting and degradation

## Genes
* SUSAZ_02960: ATPase AAA [K03420]
* SUSAZ_02785: proteasome subunit alpha [K03432; EC 3.4.25.1]
* SUSAZ_02990: proteasome subunit beta [K03433; EC 3.4.25.1]
* SUSAZ_04155: proteasome subunit beta [K03433; EC 3.4.25.1]
